MapMan bin: RNA processing > pre-mRNA splicing > U12-type-intron-specific minor spliceosome > U11/U12 small nuclear ribonucleoprotein particle (snRNP) > protein factor (U11/U12-65K)
Species: Quercus lobata
Database: MapMan bin assignment (PLAZA 5.0)
Identifier: 16.2.4.2.4
Parent bin: RNA processing > pre-mRNA splicing > U12-type-intron-specific minor spliceosome > U11/U12 small nuclear ribonucleoprotein particle (snRNP)

Genes assigned to this bin (1):
- LOC115953190 (RNA-binding (RRM/RBD/RNP motifs) family protein)
